A KEGG organism pathway
Organism: Weissella confusa (Prokaryotes > Bacteria > Bacilli > Weissella)
Projected from a reference pathway through KEGG orthologs, so not all of it need apply to this organism.

## Interactions and regulation (reference wiring, genes placed by orthology)
- beta-Lactam antibiotics inhibits C6P13_05820 [mrcA], C6P13_06915 [pbp2A] and C6P13_00345 [abcA].
- beta-Lactam antibiotics indirectly activates C6P13_04210 [oppA] group (C6P13_04210 [oppA], C6P13_02365 [oppA], C6P13_07280 [oppA], C6P13_09140 [oppA], C6P13_08380 [oppA], C6P13_09135 [oppB], C6P13_09130 [oppC], C6P13_09125 [oppD], C6P13_09120 [oppF]).

## Genes
- C6P13_04210: peptide ABC transporter substrate-binding protein [K15580]
- C6P13_02365: peptide ABC transporter substrate-binding protein [K15580]
- C6P13_07280: peptide ABC transporter substrate-binding protein [K15580]
- C6P13_09140: peptide ABC transporter substrate-binding protein [K15580]
- C6P13_08380: peptide ABC transporter substrate-binding protein [K15580]
- C6P13_09135: ABC transporter permease [K15581]
- C6P13_09130: ABC transporter permease [K15582]
- C6P13_09125: ABC transporter ATP-binding protein [K15583]
- C6P13_09120: ABC transporter ATP-binding protein [K10823]
- C6P13_00345: ABC transporter ATP-binding protein [K18104; EC 7.6.2.2]
- C6P13_05820: carboxypeptidase [K05366; EC 2.4.99.28, 3.4.16.4]
- C6P13_06915: penicillin-binding protein [K12555; EC 2.4.99.28, 3.4.16.4]

This pathway is beta-Lactam resistance - Weissella confusa.
KEGG pathway wcf01501
Class: Human Diseases > Drug resistance: antimicrobial
